Organism: Streptosporangium canum. Proteins placed by automatic annotation (unreviewed entries).

Other members. Genes: SAMN05216275_123128 (A0A1I3Z3J7), SAMN05216275_1581 (A0A1I4F5L7)

Pathway: protein glycosylation (protein modification) in Streptosporangium canum.
